L-tryptophan biosynthesis in Mycolicibacterium agri

Class: Amino-acid biosynthesis. Proteins placed by automatic annotation (unreviewed entries).

Sub-pathway: L-tryptophan from chorismate
Step 1 of 5: anthranilate synthase (EC 4.1.3.27). Genes: trpE (CQY20_28055, A0A2A7MQZ1)
  chorismate + L-glutamine = anthranilate + pyruvate + L-glutamate + H(+) [RHEA:21732]
Step 2 of 5: anthranilate phosphoribosyltransferase (EC 2.4.2.18). Genes: trpD (CQY20_20645, A0A2A7MW72)
  N-(5-phospho-beta-D-ribosyl)anthranilate + diphosphate = 5-phospho-alpha-D-ribose 1-diphosphate + anthranilate [RHEA:11768]
Step 3 of 5: phosphoribosylanthranilate isomerase (EC 5.3.1.24); 1-(5-phosphoribosyl)-5-[(5-phosphoribosylamino)methylideneamino]imidazole-4-carboxamide isomerase (EC 5.3.1.16). Genes: priA (CQY20_28020, A0A2A7MQK3)
  N-(5-phospho-beta-D-ribosyl)anthranilate = 1-(2-carboxyphenylamino)-1-deoxy-D-ribulose 5-phosphate [RHEA:21540]
  1-(5-phospho-beta-D-ribosyl)-5-[(5-phospho-beta-D-ribosylamino)methylideneamino]imidazole-4-carboxamide = 5-[(5-phospho-1-deoxy-D-ribulos-1-ylimino)methylamino]-1-(5-phospho-beta-D-ribosyl)imidazole-4-carboxamide [RHEA:15469]
Step 4 of 5: indole-3-glycerol-phosphate synthase (EC 4.1.1.48). Genes: trpC (CQY20_28065, A0A2A7MQ83)
  1-(2-carboxyphenylamino)-1-deoxy-D-ribulose 5-phosphate + H(+) = (1S,2R)-1-C-(indol-3-yl)glycerol 3-phosphate + CO2 + H2O [RHEA:23476]
Step 5 of 5: tryptophan synthase (EC 4.2.1.20). Genes: trpA (CQY20_28075, A0A2A7MQL1), trpB (CQY20_28070, A0A2A7MR45)
  (1S,2R)-1-C-(indol-3-yl)glycerol 3-phosphate + L-serine = D-glyceraldehyde 3-phosphate + L-tryptophan + H2O [RHEA:10532]
